Valine, leucine and isoleucine biosynthesis - Oscillibacter valericigenes
KEGG pathway ova00290
Organism: Oscillibacter valericigenes (Prokaryotes > Bacteria > Clostridia > Oscillibacter)
Projected from a reference pathway through KEGG orthologs, so not all of it need apply to this organism.
Class: Metabolism > Amino acid metabolism

[Leucine biosynthesis, 2-oxoisovalerate => 2-oxoisocaproate (module M00432, complete in this genome)]
Step 1: 3-Methyl-2-oxobutanoic acid + Acetyl-CoA => alpha-Isopropylmalate. alpha-Isopropylmalate + CoA <=> Acetyl-CoA + 3-Methyl-2-oxobutanoic acid + H2O (R01213, EC 2.3.3.13). Catalysed by 2-isopropylmalate synthase: leuA (OBV_43920).
Step 2: alpha-Isopropylmalate <=> (2R,3S)-3-Isopropylmalate. alpha-Isopropylmalate <=> 2-Isopropylmaleate + H2O (R03968, EC 4.2.1.33). Catalysed by 3-isopropylmalate/(R)-2-methylmalate dehydratase large subunit: leuC (OBV_43910); 3-isopropylmalate/(R)-2-methylmalate dehydratase small subunit: leuD (OBV_43900). Then: (2R,3S)-3-Isopropylmalate <=> 2-Isopropylmaleate + H2O (R04001, EC 4.2.1.33). Catalysed by 3-isopropylmalate/(R)-2-methylmalate dehydratase large subunit: leuC; 3-isopropylmalate/(R)-2-methylmalate dehydratase small subunit: leuD.
Step 3: (2R,3S)-3-Isopropylmalate => 4-Methyl-2-oxopentanoate. (2R,3S)-3-Isopropylmalate + NAD+ <=> (2S)-2-Isopropyl-3-oxosuccinate + NADH + H+ (R04426, EC 1.1.1.85). Catalysed by 3-isopropylmalate dehydrogenase: leuB (OBV_43890). Then: 4-Methyl-2-oxopentanoate + CO2 <=> (2S)-2-Isopropyl-3-oxosuccinate (R01652). Non-enzymatic.

[Valine/isoleucine biosynthesis, pyruvate => valine / 2-oxobutanoate => isoleucine (module M00019, partly present)]
Step 1: Pyruvate => (S)-2-Acetolactate. (S)-2-Acetolactate + CO2 <=> 2 Pyruvate (R00226, EC 2.2.1.6). Catalysed by acetolactate synthase I/II/III large subunit: ilvB (OBV_15910), ilvB (OBV_35520).
Step 2: (S)-2-Acetolactate <=> 3-Hydroxy-3-methyl-2-oxobutanoic acid. Reaction R05071. No gene is listed for this step.
Step 3: 3-Hydroxy-3-methyl-2-oxobutanoic acid <=> (R)-2,3-Dihydroxy-3-methylbutanoate. Reaction R04440. No gene is listed for this step.
Step 4: (R)-2,3-Dihydroxy-3-methylbutanoate => 3-Methyl-2-oxobutanoic acid. (R)-2,3-Dihydroxy-3-methylbutanoate <=> 3-Methyl-2-oxobutanoic acid + H2O (R04441, EC 4.2.1.9). Catalysed by dihydroxy-acid dehydratase: ilvD (OBV_03810).
Step 5: 3-Methyl-2-oxobutanoic acid => L-Valine. L-Valine + 2-Oxoglutarate <=> 3-Methyl-2-oxobutanoic acid + L-Glutamate (R01214, EC 2.6.1.42). Catalysed by branched-chain amino acid aminotransferase: ilvE (OBV_38050).
Step 6: New starting compound: 2-Oxobutanoate => (S)-2-Aceto-2-hydroxybutanoate. Pyruvate + 2-Oxobutanoate <=> (S)-2-Aceto-2-hydroxybutanoate + CO2 (R08648, EC 2.2.1.6). Catalysed by acetolactate synthase I/II/III large subunit: ilvB.
Step 7: (S)-2-Aceto-2-hydroxybutanoate <=> (R)-3-Hydroxy-3-methyl-2-oxopentanoate. Reaction R05069. No gene is listed for this step.
Step 8: (R)-3-Hydroxy-3-methyl-2-oxopentanoate <=> (R)-2,3-Dihydroxy-3-methylpentanoate. Reaction R05068. No gene is listed for this step.
Step 9: (R)-2,3-Dihydroxy-3-methylpentanoate => (S)-3-Methyl-2-oxopentanoic acid. (R)-2,3-Dihydroxy-3-methylpentanoate <=> (S)-3-Methyl-2-oxopentanoic acid + H2O (R05070, EC 4.2.1.9). Catalysed by dihydroxy-acid dehydratase: ilvD.
Step 10: (S)-3-Methyl-2-oxopentanoic acid => L-Isoleucine. L-Isoleucine + 2-Oxoglutarate <=> (S)-3-Methyl-2-oxopentanoic acid + L-Glutamate (R02199, EC 2.6.1.42). Catalysed by branched-chain amino acid aminotransferase: ilvE.

[Isoleucine biosynthesis, pyruvate => 2-oxobutanoate (module M00535, partly present)]
Step 1: Pyruvate => (R)-2-Methylmalate. Reaction R07399. No gene is listed for this step.
Step 2: (R)-2-Methylmalate => 2-Methylmaleate. (R)-2-Methylmalate <=> 2-Methylmaleate + H2O (R03896, EC 4.2.1.35). Catalysed by 3-isopropylmalate/(R)-2-methylmalate dehydratase large subunit: leuC; 3-isopropylmalate/(R)-2-methylmalate dehydratase small subunit: leuD.
Step 3: 2-Methylmaleate => D-erythro-3-Methylmalate. 2-Methylmaleate + H2O <=> D-erythro-3-Methylmalate (R03898, EC 4.2.1.35). Catalysed by 3-isopropylmalate/(R)-2-methylmalate dehydratase large subunit: leuC; 3-isopropylmalate/(R)-2-methylmalate dehydratase small subunit: leuD.
Step 4: D-erythro-3-Methylmalate => 2-Oxobutanoate. 2-Oxobutanoate + CO2 + NADH + H+ <=> D-erythro-3-Methylmalate + NAD+ (R00994, EC 1.1.1.85). Catalysed by 3-isopropylmalate dehydrogenase: leuB.

[Further reactions]
  L-Threonine => 2-Oxobutanoate. L-Threonine <=> 2-Oxobutanoate + Ammonia (R00996, EC 4.3.1.19). Catalysed by threonine dehydratase: OBV_00890, OBV_04820, OBV_40170.
  L-Leucine <=> 4-Methyl-2-oxopentanoate. L-Leucine + 2-Oxoglutarate <=> 4-Methyl-2-oxopentanoate + L-Glutamate (R01090, EC 2.6.1.42). Catalysed by branched-chain amino acid aminotransferase: ilvE.

[Modules complete in this genome]
  Leucine biosynthesis, 2-oxoisovalerate => 2-oxoisocaproate (M00432)
